Reactions with no subsystem in Chryseobacterium gallinarum (part 2 of 2)
Subsystem of KBase model GCF_001021975.1, a genome-scale metabolic model of Chryseobacterium gallinarum. It holds 198 reactions and 193 genes.

- NADH + H+ + 10-methyl-trans-dodec-2-enoyl-ACP -> NAD + 10-methyl-dodecanoyl-ACP in the cytosol. 10-methyl-trans-dodec-2-enoyl-ACP:NAD+ oxidoreductase (A-specific) (EC 1.3.1.0), encoded by OK18_RS16715.
- Malonyl-acyl-carrierprotein- + 10-methyl-dodecanoyl-ACP -> CO2 + ACP + 12-methyl-3-oxo-tetra-decanoyl-ACP in the cytosol. 10-methyl-dodecanoyl-ACP:malonyl-[acyl-carrier-protein] C-acyltransferase (decarboxylating) (EC 2.3.1.0), encoded by OK18_RS06190 and OK18_RS14860 and OK18_RS05150 and OK18_RS09425 and OK18_RS01080 and OK18_RS00745 and OK18_RS08960 and OK18_RS06175.
- NADPH + H+ + 12-methyl-3-oxo-tetra-decanoyl-ACP <-> NADP + 12-methyl-3-hydroxy-tetra-decanoyl-ACP in the cytosol. 12-methyl-3-oxo-tetra-decanoyl-ACP:NADP+ oxidoreductase (EC 1.1.1.0), encoded by OK18_RS15920 and OK18_RS17335 and OK18_RS14710 and OK18_RS07685 and OK18_RS19970 and OK18_RS06195 and OK18_RS18540 and OK18_RS19450 and OK18_RS12910 and OK18_RS06180 and OK18_RS17365.
- 12-methyl-3-hydroxy-tetra-decanoyl-ACP -> H2O + 12-methyl-trans-tetra-dec-2-enoyl-ACP in the cytosol. 12-methyl-3-hydroxy-tetra-decanoyl-ACP hydro-lyase (EC 4.2.1.0), no gene assigned.
- NADH + H+ + 12-methyl-trans-tetra-dec-2-enoyl-ACP -> NAD + 12-methyl-tetra-decanoyl-ACP in the cytosol. 12-methyl-trans-tetra-dec-2-enoyl-ACP:NAD+ oxidoreductase (A-specific) (EC 1.3.1.0), encoded by OK18_RS16715.
- Malonyl-acyl-carrierprotein- + 12-methyl-tetra-decanoyl-ACP -> CO2 + ACP + 14-methyl-3-oxo-hexa-decanoyl-ACP in the cytosol. 12-methyl-tetra-decanoyl-ACP:malonyl-[acyl-carrier-protein] C-acyltransferase (decarboxylating) (EC 2.3.1.0), encoded by OK18_RS06190 and OK18_RS05150 and OK18_RS14860 and OK18_RS01080 and OK18_RS09425 and OK18_RS00745 and OK18_RS08960 and OK18_RS06175.
- NADPH + H+ + 14-methyl-3-oxo-hexa-decanoyl-ACP <-> NADP + 14-methyl-3-hydroxy-hexa-decanoyl-ACP in the cytosol. 14-methyl-3-oxo-hexa-decanoyl-ACP:NADP+ oxidoreductase (EC 1.1.1.0), encoded by OK18_RS15920 and OK18_RS17335 and OK18_RS14710 and OK18_RS07685 and OK18_RS19970 and OK18_RS06195 and OK18_RS18540 and OK18_RS19450 and OK18_RS12910 and OK18_RS06180 and OK18_RS17365.
- 14-methyl-3-hydroxy-hexa-decanoyl-ACP -> H2O + 14-methyl-trans-hexa-dec-2-enoyl-ACP in the cytosol. 14-methyl-3-hydroxy-hexa-decanoyl-ACP hydro-lyase (EC 4.2.1.0), no gene assigned.
- NADH + H+ + 14-methyl-trans-hexa-dec-2-enoyl-ACP -> NAD + 14-methyl-hexa-decanoyl-ACP in the cytosol. 14-methyl-trans-hexa-dec-2-enoyl-ACP:NAD+ oxidoreductase (A-specific) (EC 1.3.1.0), encoded by OK18_RS16715.
- 24 UDP-N-acetylglucosamine + Anteisoheptadecanoyllipoteichoic acid (n=24), linked, unsubstituted <-> 24 UDP + Anteisoheptadecanoyllipoteichoic acid (n=24), linked, N-acetyl-D-glucosamine in the cytosol. anteisoheptadecanoyl-lipoteichoic acid synthesis (n=24), linked, N-acetylglucosamine substituted (EC 2.7.8.-), encoded by OK18_RS02565 and OK18_RS06085.
- Citrate <-> Isocitrate in the cytosol. citrate hydroxymutase (EC 4.2.1.3), encoded by OK18_RS06435 and OK18_RS06440.
- -> DNA replication in the cytosol. DNA replication, encoded by OK18_RS03860 and OK18_RS14820 and OK18_RS01165 and OK18_RS19465 and OK18_RS15030 and OK18_RS10680 and OK18_RS12465 and OK18_RS15810 and OK18_RS12875 and OK18_RS03950 and OK18_RS16480 and OK18_RS14460 and OK18_RS19475 and OK18_RS14120 and OK18_RS18895 and OK18_RS13860 and OK18_RS19665 and OK18_RS18385 and OK18_RS06100 and OK18_RS20185.
- H2O + gly-asp-L <-> Glycine + L-Aspartate in the cytosol. aminopeptidase (EC 3.4.13.18), encoded by (OK18_RS04175 and OK18_RS11670 and OK18_RS16780) or OK18_RS18810 or OK18_RS16230 or OK18_RS12425 or OK18_RS18855 or OK18_RS18855.
- H2O + Gly-Phe <-> Glycine + L-Phenylalanine in the cytosol. Gly-Phe aminopeptidase (EC 3.4.11.2), encoded by (OK18_RS04175 and OK18_RS11670 and OK18_RS16780) or OK18_RS18810 or OK18_RS16230 or OK18_RS12425 or OK18_RS18855 or OK18_RS18855.
- H2O + L-alanylglycine <-> Glycine + L-Alanine in the cytosol. aminopeptidase (EC 3.4.13.18), encoded by (OK18_RS04175 and OK18_RS11670 and OK18_RS16780) or OK18_RS18810 or OK18_RS16230 or OK18_RS12425 or OK18_RS18855 or OK18_RS18855.
- H2O + Gly-Tyr <-> Glycine + L-Tyrosine in the cytosol. Gly-Try aminopeptidase (EC 3.4.11.2), encoded by (OK18_RS04175 and OK18_RS11670 and OK18_RS16780) or OK18_RS18810 or OK18_RS16230 or OK18_RS12425 or OK18_RS18855 or OK18_RS18855.
- H2O + Gly-Gln <-> Glycine + L-Glutamine in the cytosol. aminopeptidase (EC 3.4.13.18), encoded by (OK18_RS04175 and OK18_RS11670 and OK18_RS16780) or OK18_RS18810 or OK18_RS16230 or OK18_RS12425 or OK18_RS18855 or OK18_RS18855.
- H2O + Gly-Cys <-> Glycine + L-Cysteine in the cytosol. Gly-Cys aminopeptidase (EC 3.4.11.2), encoded by (OK18_RS04175 and OK18_RS11670 and OK18_RS16780) or OK18_RS18810 or OK18_RS16230 or OK18_RS12425 or OK18_RS18855 or OK18_RS18855.
- H2O + gly-glu-L <-> L-Glutamate + Glycine in the cytosol. methionyl aminopeptidase, encoded by (OK18_RS04175 and OK18_RS11670 and OK18_RS16780) or OK18_RS18810 or OK18_RS16230 or OK18_RS12425 or OK18_RS18855 or OK18_RS18855.
- ATP + L-Glutamate + 10-Formyltetrahydrofolate -> ADP + Phosphate + H+ + 10-Formyl-THF-L-glutamate in the cytosol. 10-Formyltetrahydrofolate:L-glutamate ligase (ADP-forming) (EC 6.3.2.12, 6.3.2.17), encoded by OK18_RS07850.
- H2O + ala-L-glu-L <-> L-Glutamate + L-Alanine in the cytosol. methionyl aminopeptidase, encoded by (OK18_RS04175 and OK18_RS11670 and OK18_RS16780) or OK18_RS18810 or OK18_RS16230 or OK18_RS12425 or OK18_RS18855 or OK18_RS18855.
- 2-Oxoglutarate + 4-Hydroxy-L-glutamate <-> L-Glutamate + 4-Hydroxy-2-oxoglutarate in the cytosol. 4-Hydroxy-L-glutamate:2-oxoglutarate aminotransferase (EC 2.6.1.23), encoded by OK18_RS07025 and OK18_RS16640 and OK18_RS19490 and OK18_RS18305 and OK18_RS16970 and OK18_RS03305.
- L-Glutamate + H+ + L-3-Cyanoalanine -> H2O + CO2 + gamma-Glutamyl-3-aminopropiononitrile in the cytosol. gamma-glutamyltranspeptidase family protein (EC 2.3.2.2), encoded by OK18_RS14840.
- H2O + ala-L-Thr-L <-> L-Alanine + L-Threonine in the cytosol. methionyl aminopeptidase, encoded by (OK18_RS04175 and OK18_RS11670 and OK18_RS16780) or OK18_RS18810 or OK18_RS16230 or OK18_RS12425 or OK18_RS18855 or OK18_RS18855.
- H2O + Ala-Gln <-> L-Alanine + L-Glutamine in the cytosol. aminopeptidase (EC 3.4.13.18), encoded by (OK18_RS04175 and OK18_RS11670 and OK18_RS16780) or OK18_RS18810 or OK18_RS16230 or OK18_RS12425 or OK18_RS18855 or OK18_RS18855.
- H2O + ala-L-asp-L <-> L-Alanine + L-Aspartate in the cytosol. aminopeptidase (EC 3.4.13.18), encoded by (OK18_RS04175 and OK18_RS11670 and OK18_RS16780) or OK18_RS18810 or OK18_RS16230 or OK18_RS12425 or OK18_RS18855 or OK18_RS18855.
- H2O + Ala-His <-> L-Alanine + L-Histidine in the cytosol. aminopeptidase (EC 3.4.13.18), encoded by (OK18_RS04175 and OK18_RS11670 and OK18_RS16780) or OK18_RS18810 or OK18_RS16230 or OK18_RS12425 or OK18_RS18855 or OK18_RS18855.
- H2O + H+ + met-L-ala-L <-> L-Alanine + L-Methionine in the cytosol. methionyl aminopeptidase, encoded by (OK18_RS04175 and OK18_RS11670 and OK18_RS16780) or OK18_RS18810 or OK18_RS16230 or OK18_RS12425 or OK18_RS18855 or OK18_RS18855.
- H2O + Gly-Met <-> Glycine + L-Methionine in the cytosol. aminopeptidase (EC 3.4.13.18), encoded by (OK18_RS04175 and OK18_RS11670 and OK18_RS16780) or OK18_RS18810 or OK18_RS16230 or OK18_RS12425 or OK18_RS18855 or OK18_RS18855.
- H2O + Gly-Leu <-> Glycine + L-Leucine in the cytosol. Gly-Leu aminopeptidase (EC 3.4.11.2), encoded by (OK18_RS04175 and OK18_RS11670 and OK18_RS16780) or OK18_RS18810 or OK18_RS16230 or OK18_RS12425 or OK18_RS18855 or OK18_RS18855.
- H2O + gly-asn-L <-> Glycine + L-Asparagine in the cytosol. methionyl aminopeptidase, encoded by (OK18_RS04175 and OK18_RS11670 and OK18_RS16780) or OK18_RS18810 or OK18_RS16230 or OK18_RS12425 or OK18_RS18855 or OK18_RS18855.
- NAD + TTP <-> NADP + H+ + dTDP in the cytosol. NAD kinase (dTTP) (EC 2.7.1.23), encoded by OK18_RS08010.
- 24 UDP-N-acetylglucosamine + Palmitoyllipoteichoic acid (n=24), linked, unsubstituted <-> 24 UDP + Palmitoyllipoteichoic acid (n=24), linked, N-acetyl-D-glucosamine in the cytosol. palmitoyl-lipoteichoic acid synthesis (n=24), linked, N-acetylglucosamine substituted (EC 2.7.8.-), encoded by OK18_RS02565 and OK18_RS06085.
- H2O + gly-pro-L -> Glycine + L-Proline in the cytosol. methionyl aminopeptidase, encoded by (OK18_RS04175 and OK18_RS11670 and OK18_RS16780) or OK18_RS18810 or OK18_RS16230 or OK18_RS12425 or OK18_RS18855 or OK18_RS18855.
- O2 + 2 2-Methylbutyryl-CoA -> 2 H2O + 2 Tiglyl-CoA in the cytosol. (S)-2-methylbutanoyl-CoA:oxygen 2,3-oxidoreductase (EC 1.3.99.2), encoded by OK18_RS17600 or (OK18_RS18070 and OK18_RS14155).
- ATP + CoA + fa4 -> PPi + AMP + fa4coa in the cytosol. FACOAL150(anteiso) (EC 6.2.1.3), encoded by OK18_RS01315 and OK18_RS15970 and OK18_RS14150 and OK18_RS02810.
- 24 UDP-N-acetylglucosamine + Anteisopentadecanoyllipoteichoic acid (n=24), linked, unsubstituted <-> 24 UDP + Anteisopentadecanoyllipoteichoic acid (n=24), linked, N-acetyl-D-glucosamine in the cytosol. anteisopentadecanoyl-lipoteichoic acid synthesis (n=24), linked, N-acetylglucosamine substituted (EC 2.7.8.-), encoded by OK18_RS02565 and OK18_RS06085.
- ATP + H2CO3 + AIR -> ADP + Phosphate + H+ + 5'-Phosphoribosyl-4-carboxy-5-aminoimidazole in the cytosol. NCAIR synthetase and NCAIR mutase, encoded by OK18_RS01245 and OK18_RS01275.
- NADH + H+ + 14-methyl-trans-pentadec-2-enoyl-ACP -> NAD + 14-methyl-pentadecanoyl-ACP in the cytosol. 14-methyl-trans-pentadec-2-enoyl-ACP:NAD+ oxidoreductase (A-specific) (EC 1.3.1.0), encoded by OK18_RS16715.
- H2O + AIR <-> 0.5 O2 + Phosphate + H+ + Glycolaldehyde + Toxopyrimidine in the cytosol. 4-amino-5-hydroxymethyl-2-methylpyrimidine synthetase, encoded by OK18_RS06475.
- Acetyl-CoA + Carboxybiotin-carboxyl-carrier protein -> Malonyl-CoA + Holo-[carboxylase] in the cytosol. Acetyl-CoA:carbon-dioxide ligase (ADP-forming) (EC 6.4.1.2), encoded by OK18_RS05630 and OK18_RS08000.
- NADH + H+ + 10-methyl-trans-undec-2-enoyl-ACP -> NAD + 10-methyl-undecanoyl-ACP in the cytosol. 10-methyl-trans-undec-2-enoyl-ACP:NAD+ oxidoreductase (A-specific) (EC 1.3.1.0), encoded by OK18_RS16715.
- Malonyl-acyl-carrierprotein- + 10-methyl-undecanoyl-ACP -> CO2 + ACP + 12-methyl-3-oxo-tridecanoyl-ACP in the cytosol. 10-methyl-undecanoyl-ACP:malonyl-[acyl-carrier-protein] C-acyltransferase (decarboxylating) (EC 2.3.1.0), encoded by OK18_RS05150 and OK18_RS14860 and OK18_RS06190 and OK18_RS09425 and OK18_RS01080 and OK18_RS00745 and OK18_RS08960 and OK18_RS06175.
- NADPH + H+ + 12-methyl-3-oxo-tridecanoyl-ACP <-> NADP + 12-methyl-3-hydroxy-tridecanoyl-ACP in the cytosol. 12-methyl-3-oxo-tridecanoyl-ACP:NADP+ oxidoreductase (EC 1.1.1.0), encoded by OK18_RS15920 and OK18_RS17335 and OK18_RS14710 and OK18_RS07685 and OK18_RS19970 and OK18_RS06195 and OK18_RS18540 and OK18_RS19450 and OK18_RS12910 and OK18_RS06180 and OK18_RS17365.
- NADH + H+ + 6-methyl-trans-hept-2-enoyl-ACP -> NAD + 6-methyl-heptanoyl-ACP in the cytosol. 6-methyl-trans-hept-2-enoyl-ACP:NAD+ oxidoreductase (A-specific) (EC 1.3.1.0), encoded by OK18_RS16715.
- Malonyl-acyl-carrierprotein- + 6-methyl-heptanoyl-ACP -> CO2 + ACP + 8-methyl-3-oxo-nonanoyl-ACP in the cytosol. 6-methyl-heptanoyl-ACP:malonyl-[acyl-carrier-protein] C-acyltransferase (decarboxylating) (EC 2.3.1.0), encoded by OK18_RS06190 and OK18_RS14860 and OK18_RS05150 and OK18_RS09425 and OK18_RS01080 and OK18_RS00745 and OK18_RS08960 and OK18_RS06175.
- NADPH + H+ + 8-methyl-3-oxo-nonanoyl-ACP <-> NADP + 8-methyl-3-hydroxy-nonanoyl-ACP in the cytosol. 8-methyl-3-oxo-nonanoyl-ACP:NADP+ oxidoreductase (EC 1.1.1.0), encoded by OK18_RS15920 and OK18_RS17335 and OK18_RS14710 and OK18_RS07685 and OK18_RS19970 and OK18_RS06195 and OK18_RS18540 and OK18_RS19450 and OK18_RS12910 and OK18_RS06180 and OK18_RS17365.
- H+ + dATP + GMP <-> GDP + dADP in the cytosol. guanylate kinase (GMP:dATP), encoded by OK18_RS03525.
- -> RNA transcription in the cytosol. RNA transcription, encoded by OK18_RS18160 and OK18_RS03725 and OK18_RS01910 and OK18_RS06865 and OK18_RS10185 and OK18_RS09605 and OK18_RS05155 and OK18_RS07800 and OK18_RS04885 and OK18_RS04890.
- O2 + 4 H+ + 4 Cytochrome c2+ <-> 2 H2O + 4 Cytochrome c3+ in the cytosol. Ferrocytochrome-c:oxygen oxidoreductase (EC 1.7.2.1, 1.9.3.1), encoded by (OK18_RS06525 and OK18_RS04465) or (OK18_RS19795 and OK18_RS06515 and OK18_RS04460) or (OK18_RS19800 and OK18_RS06515 and OK18_RS04460).
- H2O + NAD + Aminoacetaldehyde -> NADH + Glycine + 2 H+ in the cytosol. aldehyde dehydrogenase (aminoacetaldehyde, NAD), encoded by OK18_RS17375 and OK18_RS18735 and OK18_RS20415.
- H2O + Ala-Leu -> L-Alanine + L-Leucine in the cytosol. aminopeptidase (EC 3.4.13.18), encoded by (OK18_RS04175 and OK18_RS11670 and OK18_RS16780) or OK18_RS18810 or OK18_RS16230 or OK18_RS12425 or OK18_RS18855 or OK18_RS18855.
- ATP + CoA + fa12 -> PPi + AMP + fa12coa in the cytosol. FACOAL170(anteiso) (EC 6.2.1.3), encoded by OK18_RS01315 and OK18_RS15970 and OK18_RS14150 and OK18_RS02810.
- -> Protein biosynthesis in the cytosol. Protein biosynthesis, encoded by OK18_RS10155 and OK18_RS05040 and OK18_RS04915 and OK18_RS10075 and OK18_RS17685 and OK18_RS05695 and OK18_RS15095 and OK18_RS09850 and OK18_RS09985 and OK18_RS05685 and OK18_RS05875 and OK18_RS10180 and OK18_RS02830 and OK18_RS10070 and OK18_RS10145 and OK18_RS12395 and OK18_RS10110 and OK18_RS14375 and OK18_RS18705 and OK18_RS17680 and OK18_RS10115 and OK18_RS10170 and OK18_RS10000 and OK18_RS06550 and OK18_RS13660 and OK18_RS18885 and OK18_RS10140 and OK18_RS06325 and OK18_RS10440 and OK18_RS10090 and OK18_RS02785 and OK18_RS18700 and OK18_RS04920 and OK18_RS10175 and OK18_RS13360 and OK18_RS17665 and OK18_RS10125 and OK18_RS04485 and OK18_RS04910 and OK18_RS10120 and OK18_RS02910 and OK18_RS10105 and OK18_RS03395 and OK18_RS10130 and OK18_RS05690 and OK18_RS14800 and OK18_RS20165 and OK18_RS05545 and OK18_RS03340 and OK18_RS10100 and OK18_RS10135 and OK18_RS10080 and OK18_RS02820 and OK18_RS06295 and OK18_RS13980 and OK18_RS05625 and OK18_RS10095 and OK18_RS10190 and OK18_RS10060 and OK18_RS18710 and OK18_RS10150 and OK18_RS09990 and OK18_RS03345 and OK18_RS10085 and OK18_RS05425 and OK18_RS05315 and OK18_RS10065 and OK18_RS05485 and OK18_RS06985.
- NADH + H+ + (2E)-Decenoyl-CoA -> NAD + Decanoyl-CoA in the cytosol. acyl-CoA dehydrogenase (decanoyl-CoA), encoded by OK18_RS17600.
- 45 UDPglucuronate + 45 UDP-N-acetyl-D-galactosamine <-> 45 UDP + 45 UMP + teichuronic acid (GlcA + GalNac, 45 repeating unit) in the cytosol. teichuronic acid (n=45), unlinked, GalNAc-GlcA repeated, encoded by OK18_RS05440.
- ALCTT <-> 2-Oxo-3-hydroxyisovalerate in the cytosol. 2-Acetolactate methylmutase (EC 5.4.99.3), encoded by OK18_RS13945.
- hexadecanoyl-acp + Malonyl-acyl-carrierprotein- -> CO2 + ACP + 3-Oxooctodecanoyl-ACP in the cytosol. 3-Oxooctodecanoyl-ACP:malonyl-[acyl-carrier-protein] C-acyltransferase (decarboxylating) (EC 2.3.1.0), encoded by OK18_RS05150 and OK18_RS06190 and OK18_RS14860 and OK18_RS01080 and OK18_RS09425 and OK18_RS00745 and OK18_RS08960 and OK18_RS06175.
- NADPH + H+ + 3-Oxooctodecanoyl-ACP <-> NADP + 3-Hydroxyoctodecanoyl-ACP in the cytosol. 3-Hydroxyoctodecanoyl-ACP:NADP+ oxidoreductase (EC 1.1.1.0), encoded by OK18_RS15920 and OK18_RS17335 and OK18_RS14710 and OK18_RS07685 and OK18_RS19970 and OK18_RS06195 and OK18_RS18540 and OK18_RS19450 and OK18_RS12910 and OK18_RS06180 and OK18_RS17365.
- 24 UDP-N-acetylglucosamine + Isopentadecanoyllipoteichoic acid (n=24), linked, unsubstituted <-> 24 UDP + Isopentadecanoyllipoteichoic acid (n=24), linked, N-acetyl-D-glucosamine in the cytosol. isopentadecanoyl-lipoteichoic acid synthesis (n=24), linked, N-acetylglucosamine substituted (EC 2.7.8.-), encoded by OK18_RS02565 and OK18_RS06085.
- H2O + 5-Hydroxyisourate -> CO2 + H+ + (R)-Allantoin in the cytosol. rxn04132, no gene assigned.
- 24 UDP-N-acetylglucosamine + Isoheptadecanoyllipoteichoic acid (n=24), linked, unsubstituted <-> 24 UDP + Isoheptadecanoyllipoteichoic acid (n=24), linked, N-acetyl-D-glucosamine in the cytosol. isoheptadecanoyl-lipoteichoic acid synthesis (n=24), linked, N-acetylglucosamine substituted (EC 2.7.8.-), encoded by OK18_RS02565 and OK18_RS06085.
- ATP + CoA + fa1 -> PPi + AMP + fa1coa in the cytosol. FACOAL140(ISO) (EC 6.2.1.3), encoded by OK18_RS01315 and OK18_RS15970 and OK18_RS14150 and OK18_RS02810.
- H2O + alpha-Methyl-D-glucoside <-> D-Glucose + Methanol in the cytosol. beta-glucosidase (methyl-alpha-D-glucoside) (EC 3.2.1.21), encoded by OK18_RS00250.
- H2O + beta-Methylglucoside <-> D-Glucose + Methanol in the cytosol. beta-glucosidase (EC 3.2.1.21), encoded by OK18_RS00250.
- NADH + H+ + 4-methyl-trans-pent-2-enoyl-ACP -> NAD + 4-methyl-pentanoyl-ACP in the cytosol. 4-methyl-trans-pent-2-enoyl-ACP:NAD+ oxidoreductase (A-specific) (EC 1.3.1.0), encoded by OK18_RS16715.
- Malonyl-acyl-carrierprotein- + 4-methyl-pentanoyl-ACP -> CO2 + ACP + 6-methyl-3-oxo-heptanoyl-ACP in the cytosol. 4-methyl-pentanoyl-ACP:malonyl-[acyl-carrier-protein] C-acyltransferase (decarboxylating) (EC 2.3.1.0), encoded by OK18_RS06190 and OK18_RS14860 and OK18_RS05150 and OK18_RS01080 and OK18_RS09425 and OK18_RS00745 and OK18_RS08960 and OK18_RS06175.
- NADPH + H+ + 6-methyl-3-oxo-heptanoyl-ACP <-> NADP + 6-methyl-3-hydroxy-heptanoyl-ACP in the cytosol. 6-methyl-3-oxo-heptanoyl-ACP:NADP+ oxidoreductase (EC 1.1.1.0), encoded by OK18_RS15920 and OK18_RS17335 and OK18_RS14710 and OK18_RS07685 and OK18_RS19970 and OK18_RS06195 and OK18_RS18540 and OK18_RS19450 and OK18_RS12910 and OK18_RS06180 and OK18_RS17365.
- NADH + H+ + 12-methyl-trans-tridec-2-enoyl-ACP -> NAD + 12-methyl-tridecanoyl-ACP in the cytosol. 12-methyl-trans-tridec-2-enoyl-ACP:NAD+ oxidoreductase (A-specific) (EC 1.3.1.0), encoded by OK18_RS16715.
- Malonyl-acyl-carrierprotein- + 12-methyl-tridecanoyl-ACP -> CO2 + ACP + 14-methyl-3-oxo-pentadecanoyl-ACP in the cytosol. 12-methyl-tridecanoyl-ACP:malonyl-[acyl-carrier-protein] C-acyltransferase (decarboxylating) (EC 2.3.1.0), encoded by OK18_RS06190 and OK18_RS05150 and OK18_RS14860 and OK18_RS01080 and OK18_RS09425 and OK18_RS00745 and OK18_RS08960 and OK18_RS06175.
- NADPH + H+ + 14-methyl-3-oxo-pentadecanoyl-ACP <-> NADP + 14-methyl-3-hydroxy-pentadecanoyl-ACP in the cytosol. 14-methyl-3-oxo-pentadecanoyl-ACP:NADP+ oxidoreductase (EC 1.1.1.0), encoded by OK18_RS15920 and OK18_RS17335 and OK18_RS14710 and OK18_RS07685 and OK18_RS19970 and OK18_RS06195 and OK18_RS18540 and OK18_RS19450 and OK18_RS12910 and OK18_RS06180 and OK18_RS17365.
- H2O + Glycerone-phosphate -> Phosphate + Glycerone in the cytosol. Glycerone phosphate phosphohydrolase (alkaline optimum) (EC 3.1.3.1, 3.1.3.2), encoded by OK18_RS01925 and OK18_RS05905 and OK18_RS17440.
- ATP + CoA + fa11 -> PPi + AMP + fa11coa in the cytosol. FACOAL170(ISO) (EC 6.2.1.3), encoded by OK18_RS01315 and OK18_RS15970 and OK18_RS14150 and OK18_RS02810.
- D-glucose-6-phosphate <-> D-fructose-6-phosphate in the cytosol. D-glucose-6-phosphate aldose-ketose-isomerase (EC 5.3.1.9), encoded by OK18_RS06630.
- 24 UDP-N-acetylglucosamine + Stearoyllipoteichoic acid (n=24), linked, unsubstituted <-> 24 UDP + Stearoyllipoteichoic acid (n=24), linked, N-acetyl-D-glucosamine in the cytosol. stearoyl-lipoteichoic acid synthesis (n=24), linked, N-acetylglucosamine substituted (EC 2.7.8.-), encoded by OK18_RS02565 and OK18_RS06085.
- ATP + CoA + fa3 -> PPi + AMP + fa3coa in the cytosol. FACOAL150(ISO) (EC 6.2.1.3), encoded by OK18_RS01315 and OK18_RS15970 and OK18_RS14150 and OK18_RS02810.
- NAD + Dihydrolipoamide <-> NADH + H+ + Lipoamide in the cytosol. Dihydrolipoamide:NAD+ oxidoreductase (EC 1.8.1.4), encoded by OK18_RS00070 or OK18_RS00070 or OK18_RS19250.
- 24 UDP-N-acetylglucosamine + Isohexadecanoyllipoteichoic acid (n=24), linked, unsubstituted <-> 24 UDP + Isohexadecanoyllipoteichoic acid (n=24), linked, N-acetyl-D-glucosamine in the cytosol. isohexadecanoyl-lipoteichoic acid synthesis (n=24), linked, N-acetylglucosamine substituted (EC 2.7.8.-), encoded by OK18_RS02565 and OK18_RS06085.
- NADH + H+ + 8-methyl-trans-non-2-enoyl-ACP -> NAD + 8-methyl-nonanoyl-ACP in the cytosol. 8-methyl-trans-non-2-enoyl-ACP:NAD+ oxidoreductase (A-specific) (EC 1.3.1.0), encoded by OK18_RS16715.
- Malonyl-acyl-carrierprotein- + 8-methyl-nonanoyl-ACP -> CO2 + ACP + 10-methyl-3-oxo-undecanoyl-ACP in the cytosol. 8-methyl-nonanoyl-ACP:malonyl-[acyl-carrier-protein] C-acyltransferase (decarboxylating) (EC 2.3.1.0), encoded by OK18_RS06190 and OK18_RS05150 and OK18_RS14860 and OK18_RS09425 and OK18_RS01080 and OK18_RS00745 and OK18_RS08960 and OK18_RS06175.
- NADPH + H+ + 10-methyl-3-oxo-undecanoyl-ACP <-> NADP + 10-methyl-3-hydroxy-undecanoyl-ACP in the cytosol. 10-methyl-3-oxo-undecanoyl-ACP:NADP+ oxidoreductase (EC 1.1.1.0), encoded by OK18_RS15920 and OK18_RS17335 and OK18_RS14710 and OK18_RS07685 and OK18_RS19970 and OK18_RS06195 and OK18_RS18540 and OK18_RS19450 and OK18_RS12910 and OK18_RS06180 and OK18_RS17365.
- Phosphate + Glycogen <-> Glucose-1-phosphate + glycogen(n-1) in the cytosol. 1,4-alpha-glucan-branching enzyme, encoded by OK18_RS12085.
- NADH + H+ + (2E)-Dodecenoyl-CoA -> NAD + Lauroyl-CoA in the cytosol. acyl-CoA dehydrogenase (dodecanoyl-CoA), encoded by OK18_RS17600.
- H2O + 5-Hydroxyisourate -> CO2 + H+ + Allantoin in the cytosol. rxn04133, no gene assigned.
- H2O + NG,NG-Dimethyl-L-arginine -> Citrulline + (CH3)2NH in the cytosol. Nomega,Nomega'-dimethyl-L-arginine dimethylamidohydrolase (EC 3.5.3.18), encoded by OK18_RS10255.
- 24 UDP-N-acetylglucosamine + Myristoyllipoteichoic acid (n=24), linked, unsubstituted <-> 24 UDP + Myristoyllipoteichoic acid (n=24), linked, N-acetyl-D-glucosamine in the cytosol. myristoyl-lipoteichoic acid synthesis (n=24), linked, N-acetylglucosamine substituted (EC 2.7.8.-), encoded by OK18_RS02565 and OK18_RS06085.
- NADP + Protein dithiol <-> NADPH + H+ + Protein disulfide in the cytosol. protein-dithiol:NADP+ oxidoreductase (EC 1.8.1.8), encoded by OK18_RS05490.
- NADH + H+ + trans-Octodec-2-enoyl-ACP -> NAD + Octodecanoyl-ACP in the cytosol. trans-Octodec-2-enoyl-ACP:NAD+ oxidoreductase (A-specific) (EC 1.3.1.0), encoded by OK18_RS16715.
- O2 + 2 Isobutyryl-CoA -> 2 H2O + 2 Methacrylyl-CoA in the cytosol. 2-Methylpropanoyl-CoA:oxygen 2,3-oxidoreductase (EC 1.3.99.2), encoded by OK18_RS18070 and OK18_RS14155.
- 24 UDP-N-acetylglucosamine + Isotetradecanoyllipoteichoic acid (n=24), linked, unsubstituted <-> 24 UDP + Isotetradecanoyllipoteichoic acid (n=24), linked, N-acetyl-D-glucosamine in the cytosol. isotetradecanoyl-lipoteichoic acid synthesis (n=24), linked, N-acetylglucosamine substituted (EC 2.7.8.-), encoded by OK18_RS02565 and OK18_RS06085.
- Palmitoyl-CoA + 1-hexadecanoyl-sn-glycerol 3-phosphate -> CoA + 1,2-dihexadecanoyl-sn-glycerol 3-phosphate in the cytosol. palmitoyl-1-acylglycerol-3-phosphate O-acyltransferase (EC 2.3.1.51), encoded by OK18_RS10495.
- Isopentenyldiphosphate + all-trans-Heptaprenyl diphosphate -> PPi + H+ + Farnesylfarnesylgeraniol in the cytosol. rxn12008 (EC 2.5.1.-), no gene assigned.
- 2 Phosphatidylglycerol dioctadecanoyl -> Glycerol + Stearoylcardiolipin (B. subtilis) in the cytosol. stearoyl-cardiolipin synthase, no gene assigned.
- NAD + 4-Hydroxy-benzylalcohol -> NADH + H+ + p-Hydroxybenzaldehyde in the cytosol. 4-hydroxy-benzyl-alcohol dehydrogenase, no gene assigned.
- O2 + 2 2-Octaprenylphenol -> 2 2-Octaprenyl-6-hydroxyphenol in the cytosol. 2-octaprenylphenol hydroxylase, no gene assigned.
- O2 + 2-Octaprenyl-6-methoxyphenol -> H2O + 2-Octaprenyl-6-methoxy-1,4-benzoquinone in the cytosol. 2-octaprenyl-6-methoxyphenol hydroxylase, no gene assigned.
- S-Adenosyl-L-methionine + Tetrahydropteroyltri-L-glutamate -> S-Adenosyl-homocysteine + H+ + 5-Methyltetrahydropteroyltri-L-glutamate in the cytosol. Methyltransferase (EC 2.1.1.-), encoded by OK18_RS18950.
- H2O + trdox + Peptide-L-methionine <-> trdrd + Peptide-L-methionine (R)-S-oxide in the cytosol. peptide-methionine:thioredoxin-disulfide S-oxidoreductase (EC 1.8.4.12), encoded by OK18_RS08950 and OK18_RS14000.
- H2O2 + trdrd -> 2 H2O + trdox in the cytosol. hydrogen peroxide reductase (thioredoxin) (EC 1.11.1.-), encoded by OK18_RS06950 and OK18_RS16630 and OK18_RS03595 and OK18_RS13270.
- TPP + ALCTT <-> Pyruvate + 2-Hydroxyethyl-ThPP in the cytosol. 2-Acetolactate pyruvate-lyase (carboxylating) (EC 2.2.1.6), encoded by OK18_RS03540 and OK18_RS13935 and OK18_RS03535 and OK18_RS13940.
- 2-Oxobutyrate + 2-Hydroxyethyl-ThPP <-> TPP + 2-Aceto-2-hydroxybutanoate in the cytosol. (S)-2-Aceto-2-hydroxybutanoate pyruvate-lyase (carboxylating) (EC 2.2.1.6), encoded by OK18_RS03540 and OK18_RS13935 and OK18_RS03535 and OK18_RS13940.
- H+ + 5-Methylthioadenosine + L-Homoserine -> H2O + S-Adenosyl-L-methionine in the cytosol. S-Adenosyl-L-methionine hydrolase (EC 3.3.1.2), no gene assigned.
- S-Adenosyl-L-methionine + Putrescine -> CO2 + 5-Methylthioadenosine + Spermidine in the cytosol. Spermidine synthase, no gene assigned.